L-homocysteine biosynthesis in Allopontixanthobacter confluentis

Class: Amino-acid biosynthesis. Proteins placed by automatic annotation (unreviewed entries).

Sub-pathway: L-homocysteine from S-adenosyl-L-homocysteine
Step 1 of 1: adenosylhomocysteinase (EC 3.13.2.1). Genes: ahcY (GRI44_03940, A0A6L7GE87)
  S-adenosyl-L-homocysteine + H2O = L-homocysteine + adenosine [RHEA:21708]
